# Coenzyme metabolism > thiamine pyrophosphate biosynthesis > thiazole moiety > hydroxyethylthiazole kinase (HETK)

Organism: Manihot esculenta
Source: MapMan bin assignment (MapMan store resource 540)

Genes assigned to this bin (2):
- LOC110601629 (hydroxyethylthiazole kinase)
- LOC110610461 (hydroxyethylthiazole kinase)

Identifier: 7.2.2.2
Parent bin: Coenzyme metabolism > thiamine pyrophosphate biosynthesis > thiazole moiety
